Thiamine diphosphate biosynthesis in Rhodnius prolixus

Class: Cofactor biosynthesis. Proteins placed by automatic annotation (unreviewed entries).

Sub-pathway: 4-methyl-5-(2-phosphoethyl)-thiazole from 5-(2-hydroxyethyl)-4-methylthiazole
Step 1 of 1: hydroxyethylthiazole kinase (EC 2.7.1.50). Genes: RPRC004258 (T1HJN6)
  5-(2-hydroxyethyl)-4-methylthiazole + ATP = 4-methyl-5-(2-phosphooxyethyl)-thiazole + ADP + H(+) [RHEA:24212]
